A KEGG organism pathway
Organism: Mucilaginibacter mali (Prokaryotes > Bacteria > Bacteroidota > Mucilaginibacter)
The steps and any description are KEGG's general ones. This genome's genes are matched to them by orthology.

## Genes
  HQ865_19450: exo-alpha-sialidase [K01186; EC 3.2.1.18]
  HQ865_23635: exo-alpha-sialidase [K01186; EC 3.2.1.18]
  HQ865_01580: DUF4982 domain-containing protein [K01190; EC 3.2.1.23]
  HQ865_01595: DUF4982 domain-containing protein [K01190; EC 3.2.1.23]
  HQ865_01740: DUF4981 domain-containing protein [K01190; EC 3.2.1.23]
  HQ865_04145: DUF4982 domain-containing protein [K01190; EC 3.2.1.23]
  HQ865_04400: glycosyl hydrolase family 2 [K01190; EC 3.2.1.23]
  HQ865_06635: beta galactosidase jelly roll domain-containing protein [K01190; EC 3.2.1.23]
  HQ865_08340: glycoside hydrolase family 2 protein [K01190; EC 3.2.1.23]
  HQ865_10570: glycoside hydrolase family 2 protein [K01190; EC 3.2.1.23]
  HQ865_13610: glycoside hydrolase family 2 protein [K01190; EC 3.2.1.23]
  HQ865_13720: beta-glycosidase [K01190; EC 3.2.1.23]
  HQ865_15375: DUF4981 domain-containing protein [K01190; EC 3.2.1.23]
  HQ865_19465: beta-galactosidase [K01190; EC 3.2.1.23]
  HQ865_21920: DUF4982 domain-containing protein [K01190; EC 3.2.1.23]
  HQ865_08705: family 20 glycosylhydrolase [K12373; EC 3.2.1.52]
  HQ865_19985: family 20 glycosylhydrolase [K12373; EC 3.2.1.52]
  HQ865_12745: hypothetical protein [K01191; EC 3.2.1.24]
  HQ865_09835: alpha-L-fucosidase [K01206; EC 3.2.1.51]
  HQ865_12835: alpha-L-fucosidase [K01206; EC 3.2.1.51]
  HQ865_18735: alpha-L-fucosidase [K01206; EC 3.2.1.51]
  HQ865_19210: alpha-L-fucosidase [K01206; EC 3.2.1.51]
  HQ865_20045: alpha-L-fucosidase [K01206; EC 3.2.1.51]
  HQ865_21815: alpha-L-fucosidase [K01206; EC 3.2.1.51]
  HQ865_24490: alpha-L-fucosidase [K01206; EC 3.2.1.51]
  HQ865_08295: glycoside hydrolase family 95 protein [K15923; EC 3.2.1.51]
  HQ865_13380: glycoside hydrolase family 95 protein [K15923; EC 3.2.1.51]
  HQ865_13710: hypothetical protein [K15923; EC 3.2.1.51]
  HQ865_15360: glycoside hydrolase N-terminal domain-containing protein [K15923; EC 3.2.1.51]
  HQ865_21915: glycoside hydrolase family 95 protein [K15923; EC 3.2.1.51]
  HQ865_08675: N(4)-(beta-N-acetylglucosaminyl)-L-asparaginase [K01444; EC 3.5.1.26]
  HQ865_19925: glycoside hydrolase family 30 protein [K01201; EC 3.2.1.45]
  HQ865_19930: glucosylceramidase [K01201; EC 3.2.1.45]

This pathway is Other glycan degradation - Mucilaginibacter mali.
KEGG pathway mmab00511
Class: Metabolism > Glycan biosynthesis and metabolism
